D-gluconate degradation in Aspergillus versicolor CBS 583.65

Class: Carbohydrate acid metabolism. Proteins placed by automatic annotation (unreviewed entries).

Member: gluconokinase (EC 2.7.1.12). Genes: ASPVEDRAFT_445646 (A0A1L9P9C1), ASPVEDRAFT_45180 (A0A1L9PVX5)
  D-gluconate + ATP = 6-phospho-D-gluconate + ADP + H(+) [RHEA:19433]
